# RNA degradation - Nitrosopumilus ureiphilus
KEGG pathway nue03018
Organism: Nitrosopumilus ureiphilus (Prokaryotes > Archaea > Nitrososphaerota > Nitrosopumilus)
The steps and any description are KEGG's general ones. This genome's genes are matched to them by orthology.
Class: Genetic Information Processing > Folding, sorting and degradation

Genes
C5F50_11455: RNA-binding protein [K07573]
C5F50_03120: RNA-binding protein [K03679]
C5F50_03130: exosome complex component Rrp42 [K12589]
C5F50_03125: exosome complex exonuclease Rrp41 [K11600]
C5F50_02295: enolase [K01689; EC 4.2.1.11]
C5F50_09065: RNA helicase [K05592; EC 5.6.2.7]
C5F50_09425: MBL fold metallo-hydrolase [K12574; EC 3.1.-.-]
C5F50_00485: molecular chaperone DnaK [K04043]
C5F50_09305: thermosome subunit [K04077; EC 5.6.1.7]
C5F50_11515: thermosome subunit [K04077; EC 5.6.1.7]
C5F50_12600: thermosome subunit [K04077; EC 5.6.1.7]
